# Pyrimidine metabolism - Sediminicoccus rosea
KEGG pathway srf00240
Organism: Sediminicoccus rosea (Prokaryotes > Bacteria > Alphaproteobacteria > Sediminicoccus)
Derived from the reference map by orthology, which does not show that the pathway is active here.
Class: Metabolism > Nucleotide metabolism

Pyrimidine deoxyribonucleotide biosynthesis, UDP => dTTP (module M00938, complete in this genome)
1) UDP => dUDP. dUDP + Thioredoxin disulfide + H2O <=> Thioredoxin + UDP (R02018, EC 1.17.4.1). Catalysed by ribonucleoside-diphosphate reductase alpha chain: LHU95_14050; ribonucleoside-diphosphate reductase beta chain: LHU95_14055.
2) dUDP <=> dUTP. ATP + dUDP <=> ADP + dUTP (R02331, EC 2.7.4.6). Catalysed by nucleoside-diphosphate kinase: ndk (LHU95_17550).
3) dUTP => dUMP. dUTP + H2O <=> dUMP + Diphosphate (R02100, EC 3.6.1.23). Catalysed by dUTP diphosphatase: dut (LHU95_05455).
4) dUMP => dTMP. 5,10-Methylenetetrahydrofolate + dUMP + NADPH + H+ <=> Tetrahydrofolate + dTMP + NADP+ (R06613, EC 2.1.1.148). Catalysed by thymidylate synthase (FAD): thyX (LHU95_12985).
5) dTMP => dTDP. ATP + dTMP <=> ADP + dTDP (R02094, EC 2.7.4.9). Catalysed by dTMP kinase: tmk (LHU95_12335).
6) dTDP <=> dTTP. ATP + dTDP <=> ADP + dTTP (R02093, EC 2.7.4.6). Catalysed by nucleoside-diphosphate kinase: ndk.

Pyrimidine ribonucleotide biosynthesis, UMP => UDP/UTP,CDP/CTP (module M00052, complete in this genome)
1) UMP <=> UDP. ATP + UMP <=> ADP + UDP (R00158, EC 2.7.4.22). Catalysed by uridylate kinase: pyrH (LHU95_17215).
2) UDP <=> UTP. ATP + UDP <=> ADP + UTP (R00156, EC 2.7.4.6). Catalysed by nucleoside-diphosphate kinase: ndk.
3) UTP => CTP. ATP + UTP + Ammonia <=> ADP + Orthophosphate + CTP (R00571, EC 6.3.4.2). Catalysed by CTP synthase: LHU95_11815. Alternatively: ATP + UTP + L-Glutamine + H2O <=> ADP + Orthophosphate + CTP + L-Glutamate (R00573, EC 6.3.4.2). Catalysed by CTP synthase: LHU95_11815.
4) CTP <=> CDP. ATP + CDP <=> ADP + CTP (R00570, EC 2.7.4.6). Catalysed by nucleoside-diphosphate kinase: ndk.

Deoxyribonucleotide biosynthesis, ADP/GDP/CDP/UDP => dATP/dGTP/dCTP/dUTP (module M00053, complete in this genome)
1) ADP => dADP. dADP + Thioredoxin disulfide + H2O <=> Thioredoxin + ADP (R02017, EC 1.17.4.1). Catalysed by ribonucleoside-diphosphate reductase alpha chain: LHU95_14050; ribonucleoside-diphosphate reductase beta chain: LHU95_14055.
2) dADP => dATP. ATP + dADP <=> ADP + dATP (R01137, EC 2.7.4.6). Catalysed by nucleoside-diphosphate kinase: ndk.
3) New starting compound: GDP => dGDP. dGDP + Thioredoxin disulfide + H2O <=> GDP + Thioredoxin (R02019, EC 1.17.4.1). Catalysed by ribonucleoside-diphosphate reductase alpha chain: LHU95_14050; ribonucleoside-diphosphate reductase beta chain: LHU95_14055.
4) dGDP => dGTP. ATP + dGDP <=> ADP + dGTP (R01857, EC 2.7.4.6). Catalysed by nucleoside-diphosphate kinase: ndk.
5) New starting compound: CDP => dCDP. dCDP + Thioredoxin disulfide + H2O <=> Thioredoxin + CDP (R02024, EC 1.17.4.1). Catalysed by ribonucleoside-diphosphate reductase alpha chain: LHU95_14050; ribonucleoside-diphosphate reductase beta chain: LHU95_14055.
6) dCDP <=> dCTP. ATP + dCDP <=> ADP + dCTP (R02326, EC 2.7.4.6). Catalysed by nucleoside-diphosphate kinase: ndk.
7) New starting compound: UDP => dUDP. Reaction R02018 (LHU95_14050, LHU95_14055), as in step 1 of module M00938.
8) dUDP <=> dUTP. Reaction R02331 (ndk), as in step 2 of module M00938.

Pyrimidine degradation, uracil => 3-hydroxypropanoate (module M00939, complete in this genome)
1) Uracil => (Z)-3-Ureidoacrylate peracid. Uracil + Reduced FMN + Oxygen <=> (Z)-3-Ureidoacrylate peracid + FMN (R09936, EC 1.14.99.46). Catalysed by pyrimidine oxygenase: rutA (LHU95_09130), rutA (LHU95_22010); flavin reductase: LHU95_17290.
2) (Z)-3-Ureidoacrylate peracid => (Z)-3-Peroxyaminoacrylate. (Z)-3-Ureidoacrylate peracid + H2O <=> (Z)-3-Peroxyaminoacrylate + Carbamate (R09947, EC 3.5.1.110). Catalysed by ureidoacrylate peracid hydrolase: rutB (LHU95_17485).
3) (Z)-3-Peroxyaminoacrylate <=> Aminoacrylate (R09982). Catalysed by aminoacrylate peracid reductase: rutC (LHU95_17480).
4) Aminoacrylate => 3-Oxopropanoate. Aminoacrylate + H2O <=> 3-Oxopropanoate + Ammonia (R09983, EC 3.5.1.-). Catalysed by aminoacrylate hydrolase: rutD (LHU95_17475), LHU95_20140.
5) 3-Oxopropanoate => 3-Hydroxypropanoate. 3-Hydroxypropanoate + NADP+ <=> 3-Oxopropanoate + NADPH + H+ (R09289, EC 1.1.1.-). Catalysed by 3-hydroxypropanoate dehydrogenase: LHU95_20730; 3-hydroxy acid dehydrogenase / malonic semialdehyde reductase: LHU95_02150.

De novo pyrimidine biosynthesis, glutamine (+ PRPP) => UMP (module M00051, partly present)
1) L-Glutamine => Carbamoyl phosphate. 2 ATP + L-Glutamine + HCO3- + H2O <=> 2 ADP + Orthophosphate + L-Glutamate + Carbamoyl phosphate (R00575, EC 6.3.5.5). Catalysed by carbamoyl-phosphate synthase large subunit: carB (LHU95_22270); carbamoyl-phosphate synthase small subunit: carA (LHU95_22235).
2) Carbamoyl phosphate => N-Carbamoyl-L-aspartate. Carbamoyl phosphate + L-Aspartate <=> Orthophosphate + N-Carbamoyl-L-aspartate (R01397, EC 2.1.3.2). Catalysed by aspartate carbamoyltransferase catalytic subunit: LHU95_17350.
3) N-Carbamoyl-L-aspartate <=> (S)-Dihydroorotate. (S)-Dihydroorotate + H2O <=> N-Carbamoyl-L-aspartate (R01993, EC 3.5.2.3). Catalysed by dihydroorotase: LHU95_03965, LHU95_15920, pyrC (LHU95_17360).
4) (S)-Dihydroorotate <=> Orotate. (S)-Dihydroorotate + Quinone <=> Orotate + Hydroquinone (R01868, EC 1.3.5.2). Catalysed by dihydroorotate dehydrogenase: LHU95_20720.
5) Orotate + 5-Phospho-alpha-D-ribose 1-diphosphate <=> Orotidine 5'-phosphate. Orotidine 5'-phosphate + Diphosphate <=> Orotate + 5-Phospho-alpha-D-ribose 1-diphosphate (R01870, EC 2.4.2.10). Catalysed by orotate phosphoribosyltransferase: LHU95_10935.
6) Orotidine 5'-phosphate => UMP. Orotidine 5'-phosphate <=> UMP + CO2 (R00965, EC 4.1.1.23). Catalysed by orotidine-5'-phosphate decarboxylase: pyrF (LHU95_08565).

Pyrimidine degradation, uracil => beta-alanine, thymine => 3-aminoisobutanoate (module M00046, partly present)
1) Uracil <=> 5,6-Dihydrouracil. Reaction R00978 or R00977. No gene is listed for this step.
2) 5,6-Dihydrouracil <=> 3-Ureidopropionate. 5,6-Dihydrouracil + H2O <=> 3-Ureidopropionate (R02269, EC 3.5.2.2). Catalysed by dihydropyrimidinase: hydA (LHU95_12165).
3) 3-Ureidopropionate => beta-Alanine. 3-Ureidopropionate + H2O <=> beta-Alanine + CO2 + Ammonia (R00905, EC 3.5.1.6). Catalysed by beta-ureidopropionase / N-carbamoyl-L-amino-acid hydrolase: LHU95_08750, LHU95_10795, LHU95_10800, LHU95_11700, LHU95_11705, LHU95_11915, LHU95_16075, LHU95_21105.
4) New starting compound: Thymine <=> (R)-5,6-Dihydrothymine. Reaction R01415 or R11026. No gene is listed for this step.
5) (R)-5,6-Dihydrothymine <=> (R)-3-Ureidoisobutyrate. (R)-5,6-Dihydrothymine + H2O <=> (R)-3-Ureidoisobutyrate (R03055, EC 3.5.2.2). Catalysed by dihydropyrimidinase: hydA.
6) (R)-3-Ureidoisobutyrate => (R)-3-Amino-2-methylpropanoate. (R)-3-Ureidoisobutyrate + H2O <=> (R)-3-Amino-2-methylpropanoate + CO2 + Ammonia (R04666, EC 3.5.1.6). Catalysed by beta-ureidopropionase / N-carbamoyl-L-amino-acid hydrolase: LHU95_08750, LHU95_10795, LHU95_10800, LHU95_11700, LHU95_11705, LHU95_11915, LHU95_16075, LHU95_21105.

Further reactions
  Uracil => UMP. UMP + Diphosphate <=> Uracil + 5-Phospho-alpha-D-ribose 1-diphosphate (R00966, EC 2.4.2.9). Catalysed by uracil phosphoribosyltransferase: upp (LHU95_06485).
  UMP => Uridine. UMP + H2O <=> Uridine + Orthophosphate (R00963, EC 3.1.3.5). Catalysed by 5'-nucleotidase / UDP-sugar diphosphatase: LHU95_23150.
  dUMP => dUDP. ATP + dUMP <=> ADP + dUDP (R02098, EC 2.7.4.9). Catalysed by dTMP kinase: tmk.
  dUMP => Deoxyuridine. dUMP + H2O <=> Deoxyuridine + Orthophosphate (R02102, EC 3.1.3.5). Catalysed by 5'-nucleotidase / UDP-sugar diphosphatase: LHU95_23150.
  dTMP => Thymidine. dTMP + H2O <=> Thymidine + Orthophosphate (R01569, EC 3.1.3.5). Catalysed by 5'-nucleotidase / UDP-sugar diphosphatase: LHU95_23150.
  dTTP => dTMP. dTTP + H2O <=> dTMP + Diphosphate (R11323, EC 3.6.1.9, 3.6.1.-). Catalysed by nucleoside triphosphate diphosphatase: mazG (LHU95_12310); nucleoside triphosphate pyrophosphatase: LHU95_00015, LHU95_08435.
  Ureidoacrylate => Aminoacrylate + Carbamate. Ureidoacrylate + H2O <=> Aminoacrylate + Carbamate (R09980, EC 3.5.1.110). Catalysed by ureidoacrylate peracid hydrolase: rutB.
  UTP => UMP. UTP + H2O <=> UMP + Diphosphate (R00662, EC 3.6.1.9, 3.6.1.-). Catalysed by nucleoside triphosphate diphosphatase: mazG; nucleoside triphosphate pyrophosphatase: LHU95_00015, LHU95_08435.
  CTP => CMP. CTP + H2O <=> CMP + Diphosphate (R00515, EC 3.6.1.9, 3.6.1.-). Catalysed by nucleoside triphosphate diphosphatase: mazG; nucleoside triphosphate pyrophosphatase: LHU95_00015, LHU95_08435.
  Cytosine => Uracil. Cytosine + H2O <=> Uracil + Ammonia (R00974, EC 3.5.4.1). Catalysed by cytosine/creatinine deaminase: LHU95_01630, LHU95_22580.
  CMP => Cytidine. CMP + H2O <=> Cytidine + Orthophosphate (R00511, EC 3.1.3.5). Catalysed by 5'-nucleotidase / UDP-sugar diphosphatase: LHU95_23150.
  CMP <=> CDP. ATP + CMP <=> ADP + CDP (R00512, EC 2.7.4.25). Catalysed by CMP/dCMP kinase: cmk (LHU95_02225).
  dCMP => Deoxycytidine. dCMP + H2O <=> Deoxycytidine + Orthophosphate (R01664, EC 3.1.3.5). Catalysed by 5'-nucleotidase / UDP-sugar diphosphatase: LHU95_23150.
  dCMP <=> dCDP. ATP + dCMP <=> ADP + dCDP (R01665, EC 2.7.4.25). Catalysed by CMP/dCMP kinase: cmk.
  2'-Deoxy-5-hydroxymethylcytidine-5'-diphosphate => 2'-Deoxy-5-hydroxymethylcytidine-5'-triphosphate. 2'-Deoxy-5-hydroxymethylcytidine-5'-diphosphate + ATP <=> 2'-Deoxy-5-hydroxymethylcytidine-5'-triphosphate + ADP (R00139, EC 2.7.4.6). Catalysed by nucleoside-diphosphate kinase: ndk.
  dCTP => dUTP. dCTP + H2O <=> dUTP + Ammonia (R02325, EC 3.5.4.13). Catalysed by dCTP deaminase: dcd (LHU95_13150).
  5-Methylcytosine => Thymine. 5-Methylcytosine + H2O <=> Thymine + Ammonia (R01411, EC 3.5.4.1). Catalysed by cytosine/creatinine deaminase: LHU95_01630, LHU95_22580.
  2',3'-Cyclic UMP => 3'-UMP. 2',3'-Cyclic UMP + H2O <=> 3'-UMP (R03538, EC 3.1.4.16). Catalysed by 2',3'-cyclic-nucleotide 2'-phosphodiesterase: LHU95_10240.
  2',3'-Cyclic CMP => 3'-CMP. 2',3'-Cyclic CMP + H2O <=> 3'-CMP (R03929, EC 3.1.4.16). Catalysed by 2',3'-cyclic-nucleotide 2'-phosphodiesterase: LHU95_10240.

Compounds on the reference map, across all species
UDP; DNA; RNA; CMP; CTP; L-Glutamine; UTP; Urea; beta-Alanine; UMP; Uracil; CDP; 5-Phospho-alpha-D-ribose 1-diphosphate; Carbamoyl phosphate; Thymine; Thymidine; 3-Oxopropanoate; dCMP; Orotate; Uridine; (S)-Dihydroorotate; dTDP; dTMP; dUMP; Cytosine; Malonate; 5,6-Dihydrouracil; N-Carbamoyl-L-aspartate; dCTP; dTTP; dUTP; Cytidine; Deoxyuridine; 2-Deoxy-D-ribose 1-phosphate; dCDP; Barbiturate; Deoxycytidine; 3',5'-Cyclic CMP; 3-Hydroxypropanoate; Orotidine 5'-phosphate; Pseudouridine 5'-phosphate; (R)-3-Amino-2-methylpropanoate; dUDP; 3'-UMP; Carbamate; Pseudouridine; Methylmalonate; 2',3'-Cyclic CMP; 2',3'-Cyclic UMP; 5-Methylcytosine; 3-Ureidopropionate; 5-Hydroxymethyldeoxycytidylate; 5-Methylbarbiturate; 3'-CMP; P1,P4-Bis(5'-uridyl) tetraphosphate; 2'-Deoxy-5-hydroxymethylcytidine-5'-diphosphate; 2'-Deoxy-5-hydroxymethylcytidine-5'-triphosphate; 3-Oxo-3-ureidopropanoate; (Z)-3-Ureidoacrylate peracid; (Z)-3-Peroxyaminoacrylate; Aminoacrylate; Ureidoacrylate; 3-Oxo-3-ureidoisobutyrate; (R)-5,6-Dihydrothymine; (R)-3-Ureidoisobutyrate; 3',5'-Cyclic UMP

Modules complete in this genome
  Pyrimidine ribonucleotide biosynthesis, UMP => UDP/UTP,CDP/CTP (M00052)
  Deoxyribonucleotide biosynthesis, ADP/GDP/CDP/UDP => dATP/dGTP/dCTP/dUTP (M00053)
  Pyrimidine deoxyribonucleotide biosynthesis, UDP => dTTP (M00938)
  Pyrimidine degradation, uracil => 3-hydroxypropanoate (M00939)

Related pathways
  Pentose phosphate pathway; Arginine biosynthesis; Alanine, aspartate and glutamate metabolism; Valine, leucine and isoleucine degradation; beta-Alanine metabolism
